MapMan bin: Protein biosynthesis > ribosome biogenesis > large ribosomal subunit (LSU) > LSU proteome > component *(uL30)
Species: Solanum tuberosum
Database: MapMan bin assignment (Mercator4 v7, UniTato)
Identifier: 17.1.2.1.32
Parent bin: Protein biosynthesis > ribosome biogenesis > large ribosomal subunit (LSU) > LSU proteome

Genes assigned to this bin (5):
Soltu.DM.12G004170 Soltu.DM.07G003860 Soltu.DM.08G019960 Soltu.DM.03G031220 Soltu.DM.06G024070
